Organism: Mucilaginibacter pedocola. Proteins placed by automatic annotation (unreviewed entries).

Sub-pathway: L-alanine and anthranilate from L-kynurenine
Step 1 of 1: kynureninase (EC 3.7.1.3). Genes: kynU (BC343_03350, A0A1S9PMD2)
  3-hydroxy-L-kynurenine + H2O = 3-hydroxyanthranilate + L-alanine + H(+) [RHEA:25143]
  L-kynurenine + H2O = anthranilate + L-alanine + H(+) [RHEA:16813]

Pathway: L-kynurenine degradation (amino-acid degradation) in Mucilaginibacter pedocola.
